Riboflavin biosynthesis in Cyclobacterium amurskyense

Class: Cofactor biosynthesis. Proteins placed by automatic annotation (unreviewed entries).

Sub-pathway: 2-hydroxy-3-oxobutyl phosphate from D-ribulose 5-phosphate
Step 1 of 1: 3,4-dihydroxy-2-butanone-4-phosphate synthase (EC 4.1.99.12); GTP cyclohydrolase II (EC 3.5.4.25). Genes: ribBA (CA2015_3327, A0A0H4PWG1)
  D-ribulose 5-phosphate = (2S)-2-hydroxy-3-oxobutyl phosphate + formate + H(+) [RHEA:18457]
  GTP + 4 H2O = 2,5-diamino-6-hydroxy-4-(5-phosphoribosylamino)-pyrimidine + formate + 2 phosphate + 3 H(+) [RHEA:23704]

Sub-pathway: 5-amino-6-(D-ribitylamino)uracil from GTP
Step 2 of 4: diaminohydroxyphosphoribosylaminopyrimidine deaminase (EC 3.5.4.26); 5-amino-6-(5-phosphoribosylamino)uracil reductase (EC 1.1.1.193). Genes: CA2015_1379 (A0A0H4P9I0)
  2,5-diamino-6-hydroxy-4-(5-phosphoribosylamino)-pyrimidine + H2O + H(+) = 5-amino-6-(5-phospho-D-ribosylamino)uracil + NH4(+) [RHEA:21868]
  5-amino-6-(5-phospho-D-ribitylamino)uracil + NADP(+) = 5-amino-6-(5-phospho-D-ribosylamino)uracil + NADPH + H(+) [RHEA:17845]

Sub-pathway: riboflavin from 2-hydroxy-3-oxobutyl phosphate and 5-amino-6-(D-ribitylamino)uracil
Step 1 of 2: 6,7-dimethyl-8-ribityllumazine synthase (EC 2.5.1.78). Genes: ribH (CA2015_1033, A0A0H4P7R5)
  (2S)-2-hydroxy-3-oxobutyl phosphate + 5-amino-6-(D-ribitylamino)uracil = 6,7-dimethyl-8-(1-D-ribityl)lumazine + phosphate + 2 H2O + H(+) [RHEA:26152]
